MapMan bin: Lipid metabolism > sphingolipid biosynthesis > sphingolipid fatty acid 2-hydroxylase (FAH)
Species: Arabidopsis thaliana
Database: MapMan bin assignment (PLAZA 5.0)
Identifier: 5.4.11
Parent bin: Lipid metabolism > sphingolipid biosynthesis

Genes assigned to this bin (2):
- FAH1
- FAH2 (fatty acid hydroxylase 2)
